One subsystem of EMBL GEMs Bacillus anthracis str Sterne, a genome-scale metabolic model of Bacillus anthracis str Sterne: 5 reactions and 7 genes.
The model file names no subsystems; reactions are grouped by the subsystem or pathway that their identifiers have in BiGG, VMH, KEGG or MetaCyc, so a group may be only a fragment of its pathway.

- DCMP + H+ + H2O <=> DUMP + Ammonium in the cytosol. DCMP deaminase (EC 3.5.4.12), encoded by YP_030472.1.
- Cytosine + Alpha-D-Ribose 1-phosphate => Cytidine + Phosphate in the cytosol. Pyrimidine-nucleoside phosphorylase (cytosine) (EC 2.4.2.2), encoded by YP_028020.1 or YP_030245.1.
- Cytidine + ITP => CMP + H+ + IDP in the cytosol. ITP:cytidine 5'-phosphotransferase (EC 2.7.1.48), encoded by YP_029114.1 or YP_030524.1.
- H+ + IDP + Phosphoenolpyruvate => ITP + Pyruvate in the cytosol. Pyruvate kinase(5) (EC 2.7.1.40), encoded by YP_029393.1.
- ITP + Uridine => H+ + IDP + UMP in the cytosol. Uridine kinase (ITP:Uridine) (EC 2.7.1.48), encoded by YP_028639.1 or YP_029114.1 or YP_030524.1.

Subsystem: Pyrimidine metabolism